Glutathione metabolism - Sphingomonas paucimobilis
KEGG pathway spau00480
Organism: Sphingomonas paucimobilis (Prokaryotes > Bacteria > Alphaproteobacteria > Sphingomonas)
Genes are placed on KEGG's reference pathway by orthology. The organism may not use every step.
Class: Metabolism > Metabolism of other amino acids

Glutathione biosynthesis, glutamate => glutathione (module M00118, complete in this genome)
(1) L-Glutamate => gamma-L-Glutamyl-L-cysteine. ATP + L-Glutamate + L-Cysteine <=> ADP + Orthophosphate + gamma-L-Glutamyl-L-cysteine (R00894, EC 6.3.2.2). Catalysed by glutamate---cysteine ligase: DRN02_009685.
(2) gamma-L-Glutamyl-L-cysteine => Glutathione. ATP + gamma-L-Glutamyl-L-cysteine + Glycine <=> ADP + Orthophosphate + Glutathione (R00497, EC 6.3.2.3). Catalysed by glutathione synthase: DRN02_008795.

Further reactions
5-Oxoproline => L-Glutamate. ATP + 5-Oxoproline + 2 H2O <=> ADP + Orthophosphate + L-Glutamate (R00251, EC 3.5.2.9). Catalysed by 5-oxoprolinase (ATP-hydrolysing): DRN02_007350.
NADPH + Glutathione disulfide => NADP+ + Glutathione. 2 Glutathione + NADP+ <=> Glutathione disulfide + NADPH + H+ (R00115, EC 1.8.1.7). Catalysed by glutathione reductase (NADPH): gor (DRN02_009510).
Glutathione => Glutathione disulfide. Hydrogen peroxide + 2 Glutathione <=> Glutathione disulfide + 2 H2O (R00274, EC 1.11.1.9). Catalysed by glutathione peroxidase: DRN02_001940.
Glutathione => Cys-Gly + L-Glutamate. Glutathione + H2O <=> Cys-Gly + L-Glutamate (R00494, EC 3.4.19.13). Catalysed by gamma-glutamyltranspeptidase / glutathione hydrolase: ggt (DRN02_010195).
Cys-Gly => Glycine + L-Cysteine. Cys-Gly + H2O <=> L-Cysteine + Glycine (R00899, EC 3.4.11.1, 3.4.11.2). Catalysed by leucyl aminopeptidase: DRN02_003555, DRN02_005625; aminopeptidase N: DRN02_014480.
Glutathione + L-Amino acid => (5-L-Glutamyl)-L-amino acid + Cys-Gly. Glutathione + L-Amino acid <=> Cys-Gly + (5-L-Glutamyl)-L-amino acid (R01262, EC 2.3.2.2). Catalysed by gamma-glutamyltranspeptidase / glutathione hydrolase: ggt.
RX + Glutathione => R-S-Glutathione. RX + Glutathione <=> Halide + R-S-Glutathione (R03522, EC 2.5.1.18). Catalysed by glutathione S-transferase: DRN02_000050, DRN02_001170, DRN02_001400, DRN02_002005, DRN02_005485, DRN02_009515, DRN02_011625, gstA (DRN02_014240), DRN02_014440.
R-S-Glutathione => R-S-Cysteinylglycine + L-Glutamate. R-S-Glutathione + H2O <=> R-S-Cysteinylglycine + L-Glutamate (R03916, EC 2.3.2.2). Catalysed by gamma-glutamyltranspeptidase / glutathione hydrolase: ggt.
R-S-Cysteinylglycine => S-Substituted L-cysteine + Glycine. R-S-Cysteinylglycine + H2O <=> S-Substituted L-cysteine + Glycine (R04951, EC 3.4.11.1, 3.4.11.2). Catalysed by leucyl aminopeptidase: DRN02_003555, DRN02_005625; aminopeptidase N: DRN02_014480.
Glutathione => Glutathione disulfide. 2 Glutathione + ROOH <=> Glutathione disulfide + H2O + ROH (R12578, EC 1.11.1.27). Catalysed by glutaredoxin/glutathione-dependent peroxiredoxin: DRN02_005535.
NADP+ => NADPH. Isocitrate + NADP+ <=> 2-Oxoglutarate + CO2 + NADPH + H+ (R00267, EC 1.1.1.42). Catalysed by isocitrate dehydrogenase: DRN02_004900.
NADP+ => NADPH. 6-Phospho-D-gluconate + NADP+ <=> D-Ribulose 5-phosphate + CO2 + NADPH + H+ (R01528, EC 1.1.1.44). Catalysed by 6-phosphogluconate dehydrogenase: gnd (DRN02_008395).
NADP+ => NADPH. beta-D-Glucose 6-phosphate + NADP+ <=> D-Glucono-1,5-lactone 6-phosphate + NADPH + H+ (R02736, EC 1.1.1.363, 1.1.1.49). Catalysed by glucose-6-phosphate 1-dehydrogenase: zwf (DRN02_001885).
L-Ornithine => Putrescine. L-Ornithine <=> Putrescine + CO2 (R00670, EC 4.1.1.17). Catalysed by ornithine decarboxylase: DRN02_006615.

Modules complete in this genome
Glutathione biosynthesis, glutamate => glutathione (M00118)
